A KEGG organism pathway
Organism: Cercospora beticola (Eukaryotes > Fungi > Ascomycetes > Dothideomycetes)
Genes are placed on KEGG's reference pathway by orthology. The organism may not use every step.

Reactions
Dolichyl phosphate D-mannose + [Protein]-L-serine => (Man)1 (Ser/Thr)1. Dolichyl phosphate D-mannose + [Protein]-L-serine <=> Dolichyl phosphate + G13027 (R07620, EC 2.4.1.109). Catalysed by dolichyl-phosphate-mannose-protein mannosyltransferase: CB0940_00493, CB0940_02586, CB0940_05425.

The pathway described above: Mannose type O-glycan biosynthesis - Cercospora beticola
KEGG pathway cbet00515
Class: Metabolism > Glycan biosynthesis and metabolism

Biosynthesis of mammalian O-mannosyl glycans is initiated by the transfer of mannose from mannose-P-Dol to serine or threonine residue, followed by extensions with N-acetylglucosamine (GlcNAc) and galactose (Gal) to generate core M1, M2 and M3 glycans. Core M1 and M2 glycans can then be further attached by fucose residues, sialic acid terminals and sulfatded glucuroinc acid terminals. Core M3 glycan is involved in the synthesis of alpha-dystroglycan, a heavily glycosylated protein found in muscle and brain tissues. Core M3 glycan contains a tandem repeat of ribitol 5-phosphate (Rbo5P) and -alpha3-GlcA-beta3-Xyl- repeating structures. Defects of genes encoding core glycans and modified core M3 glycans are associated with various congenital diseases, such as muscular dystrophies caused by reduced O-mannosylation of alpha-dystroglycan in skeletal muscles.
